Organism: Eurystomus gularis. Proteins placed by automatic annotation (unreviewed entries).

Sub-pathway: D-fructose 6-phosphate from N-acetylneuraminate
Step 4 of 5: N-acetylglucosamine-6-phosphate deacetylase (EC 3.5.1.25). Genes: Amdhd2 (EURGUL_R11071, A0A7L4DCG2)
  N-acetyl-D-glucosamine 6-phosphate + H2O = D-glucosamine 6-phosphate + acetate [RHEA:22936]

Pathway: N-acetylneuraminate degradation (amino-sugar metabolism) in Eurystomus gularis.
